OPUNC09G15600 targets
Oryza punctata, PlantRegMap

Method: promoter scan with the factor's binding motif, no further support

Genes with the motif in their promoter (681):
EPlOPUG00000000016, EPlOPUG00000000038, EPlOPUG00000000043, EPlOPUG00000000048, EPlOPUG00000000083, EPlOPUG00000000111, EPlOPUG00000000112, EPlOPUG00000000400, EPlOPUG00000000474, EPlOPUG00000000498, EPlOPUG00000000565, EPlOPUG00000000570, EPlOPUG00000000583, EPlOPUG00000000696, EPlOPUG00000000703, EPlOPUG00000000708, EPlOPUG00000000835, EPlOPUG00000000836, EPlOPUG00000000897, EPlOPUG00000001026, EPlOPUG00000001192, EPlOPUG00000001200, EPlOPUG00000001223, EPlOPUG00000001224, EPlOPUG00000001255,
EPlOPUG00000001406, EPlOPUG00000001535, EPlOPUG00000001555, EPlOPUG00000001560, EPlOPUG00000001577, EPlOPUG00000001629, EPlOPUG00000001654, EPlOPUG00000001880, EPlOPUG00000001947, EPlOPUG00000002012, EPlOPUG00000002020, EPlOPUG00000002092, EPlOPUG00000002120, EPlOPUG00000002134, EPlOPUG00000002169, EPlOPUG00000002254, EPlOPUG00000002275, EPlOPUG00000002308, EPlOPUG00000002410, EPlOPUG00000002432, EPlOPUG00000002450, EPlOPUG00000002489, EPlOPUG00000002556, EPlOPUG00000002612, EPlOPUG00000002662,
EPlOPUG00000002906, EPlOPUG00000002911, EPlOPUG00000003014, EPlOPUG00000003045, EPlOPUG00000003046, EPlOPUG00000003051, EPlOPUG00000003083, EPlOPUG00000003088, EPlOPUG00000003089, EPlOPUG00000003137, EPlOPUG00000003154, EPlOPUG00000003313, EPlOPUG00000003331, EPlOPUG00000003341, EPlOPUG00000003402, EPlOPUG00000003403, EPlOPUG00000003404, EPlOPUG00000003405, EPlOPUG00000003537, EPlOPUG00000003563, EPlOPUG00000003576, EPlOPUG00000003644, EPlOPUG00000003673, EPlOPUG00000003675, EPlOPUG00000003676,
EPlOPUG00000003710, EPlOPUG00000003728, EPlOPUG00000003853, EPlOPUG00000003900, EPlOPUG00000003955, EPlOPUG00000003968, EPlOPUG00000004003, EPlOPUG00000004032, EPlOPUG00000004134, EPlOPUG00000004164, EPlOPUG00000004268, EPlOPUG00000004319, EPlOPUG00000004693, EPlOPUG00000004695, EPlOPUG00000004709, EPlOPUG00000004717, EPlOPUG00000004734, EPlOPUG00000004806, EPlOPUG00000004832, EPlOPUG00000005001, EPlOPUG00000005181, OPUNC01G00790, OPUNC01G01350, OPUNC01G01820, OPUNC01G02300,
OPUNC01G02900, OPUNC01G03080, OPUNC01G03230, OPUNC01G03640, OPUNC01G04330, OPUNC01G04490, OPUNC01G05320, OPUNC01G05520, OPUNC01G06160, OPUNC01G06820, OPUNC01G07730, OPUNC01G07890, OPUNC01G07930, OPUNC01G08360, OPUNC01G08390, OPUNC01G08590, OPUNC01G08800, OPUNC01G09660, OPUNC01G09930, OPUNC01G11030, OPUNC01G11160, OPUNC01G11360, OPUNC01G11480, OPUNC01G13570, OPUNC01G13820,
OPUNC01G14910, OPUNC01G15280, OPUNC01G17410, OPUNC01G18250, OPUNC01G19590, OPUNC01G20750, OPUNC01G22020, OPUNC01G22320, OPUNC01G22460, OPUNC01G25220, OPUNC01G25410, OPUNC01G25770, OPUNC01G26160, OPUNC01G26560, OPUNC01G27190, OPUNC01G27200, OPUNC01G27210, OPUNC01G27370, OPUNC01G28300, OPUNC01G28320, OPUNC01G28470, OPUNC01G28770, OPUNC01G29120, OPUNC01G31140, OPUNC01G31150,
OPUNC01G31280, OPUNC01G31570, OPUNC01G32280, OPUNC01G32330, OPUNC01G32620, OPUNC01G32790, OPUNC01G33160, OPUNC01G33930, OPUNC01G34080, OPUNC01G34620, OPUNC01G35670, OPUNC01G36170, OPUNC01G36220, OPUNC01G36920, OPUNC01G37530, OPUNC01G37830, OPUNC01G38290, OPUNC01G39590, OPUNC01G40320, OPUNC01G40600, OPUNC01G40630, OPUNC01G41090, OPUNC01G42730, OPUNC01G42740, OPUNC01G42920,
OPUNC01G42930, OPUNC01G43270, OPUNC01G44560, OPUNC02G00900, OPUNC02G01480, OPUNC02G01830, OPUNC02G02350, OPUNC02G02600, OPUNC02G02640, OPUNC02G02860, OPUNC02G03940, OPUNC02G04290, OPUNC02G06060, OPUNC02G07090, OPUNC02G07780, OPUNC02G08360, OPUNC02G08390, OPUNC02G09050, OPUNC02G09750, OPUNC02G09770, OPUNC02G10390, OPUNC02G10410, OPUNC02G11150, OPUNC02G12810, OPUNC02G13140,
OPUNC02G13170, OPUNC02G13390, OPUNC02G13830, OPUNC02G14150, OPUNC02G15590, OPUNC02G16750, OPUNC02G16890, OPUNC02G17090, OPUNC02G17230, OPUNC02G17340, OPUNC02G17480, OPUNC02G17700, OPUNC02G18790, OPUNC02G19210, OPUNC02G19860, OPUNC02G20130, OPUNC02G20290, OPUNC02G20540, OPUNC02G20600, OPUNC02G21710, OPUNC02G21810, OPUNC02G22800, OPUNC02G22820, OPUNC02G23460, OPUNC02G24790,
OPUNC02G25350, OPUNC02G25590, OPUNC02G27270, OPUNC02G27570, OPUNC02G28030, OPUNC02G28060, OPUNC02G29000, OPUNC02G29050, OPUNC02G29790, OPUNC02G29990, OPUNC02G31240, OPUNC02G31260, OPUNC02G31780, OPUNC02G31960, OPUNC02G32250, OPUNC02G32280, OPUNC02G32470, OPUNC02G32610, OPUNC02G33080, OPUNC02G33310, OPUNC02G33810, OPUNC02G34910, OPUNC02G35490, OPUNC03G00210, OPUNC03G00930,
OPUNC03G01780, OPUNC03G02920, OPUNC03G02930, OPUNC03G03750, OPUNC03G04180, OPUNC03G04220, OPUNC03G04310, OPUNC03G04420, OPUNC03G05290, OPUNC03G05490, OPUNC03G05930, OPUNC03G06400, OPUNC03G07940, OPUNC03G08060, OPUNC03G09080, OPUNC03G09110, OPUNC03G09610, OPUNC03G09850, OPUNC03G10020, OPUNC03G10120, OPUNC03G10210, OPUNC03G10220, OPUNC03G10650, OPUNC03G11260, OPUNC03G12050,
OPUNC03G12550, OPUNC03G12930, OPUNC03G13010, OPUNC03G13270, OPUNC03G15410, OPUNC03G15670, OPUNC03G16140, OPUNC03G16640, OPUNC03G17330, OPUNC03G17450, OPUNC03G18750, OPUNC03G20040, OPUNC03G20900, OPUNC03G21730, OPUNC03G22210, OPUNC03G22240, OPUNC03G24030, OPUNC03G25240, OPUNC03G25770, OPUNC03G25880, OPUNC03G26030, OPUNC03G26770, OPUNC03G26970, OPUNC03G29030, OPUNC03G29050,
OPUNC03G29070, OPUNC03G29290, OPUNC03G30330, OPUNC03G30500, OPUNC03G30790, OPUNC03G31340, OPUNC03G31500, OPUNC03G31820, OPUNC03G31870, OPUNC03G32500, OPUNC03G32600, OPUNC03G33150, OPUNC03G33880, OPUNC03G34020, OPUNC03G34870, OPUNC03G34960, OPUNC03G35440, OPUNC03G35660, OPUNC03G35980, OPUNC03G36560, OPUNC03G37550, OPUNC03G37730, OPUNC03G38050, OPUNC03G38500, OPUNC03G38810,
OPUNC04G02250, OPUNC04G02380, OPUNC04G03770, OPUNC04G03810, OPUNC04G04990, OPUNC04G05350, OPUNC04G05460, OPUNC04G06610, OPUNC04G07660, OPUNC04G07990, OPUNC04G08470, OPUNC04G08730, OPUNC04G09580, OPUNC04G09730, OPUNC04G09740, OPUNC04G09860, OPUNC04G10070, OPUNC04G10310, OPUNC04G10500, OPUNC04G10530, OPUNC04G10540, OPUNC04G10920, OPUNC04G11700, OPUNC04G13650, OPUNC04G13750,
OPUNC04G15220, OPUNC04G16220, OPUNC04G17020, OPUNC04G17480, OPUNC04G17610, OPUNC04G17620, OPUNC04G18880, OPUNC04G19920, OPUNC04G20120, OPUNC04G20540, OPUNC04G20570, OPUNC04G20790, OPUNC04G20960, OPUNC04G21260, OPUNC04G21680, OPUNC04G23190, OPUNC04G23220, OPUNC04G23410, OPUNC04G23440, OPUNC04G23750, OPUNC04G23790, OPUNC04G24060, OPUNC04G24280, OPUNC04G24300, OPUNC04G24500,
OPUNC04G24600, OPUNC04G24840, OPUNC04G25010, OPUNC04G26190, OPUNC04G27860, OPUNC05G00480, OPUNC05G01620, OPUNC05G02140, OPUNC05G02390, OPUNC05G02520, OPUNC05G02680, OPUNC05G02890, OPUNC05G03170, OPUNC05G03360, OPUNC05G04290, OPUNC05G04340, OPUNC05G05450, OPUNC05G05760, OPUNC05G05770, OPUNC05G06520, OPUNC05G09830, OPUNC05G13980, OPUNC05G15510, OPUNC05G15650, OPUNC05G16150,
OPUNC05G16180, OPUNC05G16200, OPUNC05G17010, OPUNC05G17450, OPUNC05G17660, OPUNC05G18530, OPUNC05G18560, OPUNC05G18700, OPUNC05G18850, OPUNC05G19450, OPUNC05G19510, OPUNC05G19600, OPUNC05G20310, OPUNC05G20550, OPUNC05G21860, OPUNC05G22260, OPUNC05G24150, OPUNC05G25070, OPUNC05G25830, OPUNC06G00360, OPUNC06G00400, OPUNC06G01060, OPUNC06G01310, OPUNC06G01340, OPUNC06G02730,
OPUNC06G04100, OPUNC06G04210, OPUNC06G04320, OPUNC06G04580, OPUNC06G05000, OPUNC06G05200, OPUNC06G05450, OPUNC06G05470, OPUNC06G07950, OPUNC06G09280, OPUNC06G09820, OPUNC06G09830, OPUNC06G10000, OPUNC06G10080, OPUNC06G10550, OPUNC06G10880, OPUNC06G12420, OPUNC06G12820, OPUNC06G14530, OPUNC06G14590, OPUNC06G15230, OPUNC06G15300, OPUNC06G15310, OPUNC06G15680, OPUNC06G16580,
OPUNC06G18550, OPUNC06G18780, OPUNC06G18820, OPUNC06G19530, OPUNC06G20740, OPUNC06G21840, OPUNC06G22130, OPUNC06G22190, OPUNC06G22280, OPUNC06G24180, OPUNC06G25660, OPUNC07G00350, OPUNC07G00710, OPUNC07G00820, OPUNC07G01270, OPUNC07G01630, OPUNC07G02840, OPUNC07G02920, OPUNC07G04250, OPUNC07G04510, OPUNC07G04680, OPUNC07G05490, OPUNC07G07800, OPUNC07G08450, OPUNC07G08840,
OPUNC07G09090, OPUNC07G09200, OPUNC07G09230, OPUNC07G10710, OPUNC07G12120, OPUNC07G13400, OPUNC07G13620, OPUNC07G14400, OPUNC07G15900, OPUNC07G16330, OPUNC07G16840, OPUNC07G18900, OPUNC07G19240, OPUNC07G19320, OPUNC07G19840, OPUNC07G20730, OPUNC07G21550, OPUNC07G22550, OPUNC07G22560, OPUNC07G24420, OPUNC07G24530, OPUNC07G24610, OPUNC07G24840, OPUNC07G25530, OPUNC08G00360,
OPUNC08G00650, OPUNC08G01400, OPUNC08G01860, OPUNC08G02390, OPUNC08G02460, OPUNC08G02810, OPUNC08G02850, OPUNC08G04410, OPUNC08G04500, OPUNC08G05140, OPUNC08G06180, OPUNC08G06760, OPUNC08G07380, OPUNC08G08290, OPUNC08G08960, OPUNC08G10510, OPUNC08G10680, OPUNC08G11230, OPUNC08G12650, OPUNC08G13070, OPUNC08G13240, OPUNC08G13500, OPUNC08G14100, OPUNC08G14750, OPUNC08G15300,
OPUNC08G16380, OPUNC08G16770, OPUNC08G17050, OPUNC08G17370, OPUNC08G17380, OPUNC08G17560, OPUNC08G18080, OPUNC08G19280, OPUNC08G19780, OPUNC08G20350, OPUNC08G20710, OPUNC08G21350, OPUNC09G02090, OPUNC09G02570, OPUNC09G04070, OPUNC09G04310, OPUNC09G04730, OPUNC09G04750, OPUNC09G05470, OPUNC09G05520, OPUNC09G06890, OPUNC09G06980, OPUNC09G07070, OPUNC09G08440, OPUNC09G09080,
OPUNC09G10060, OPUNC09G10140, OPUNC09G10770, OPUNC09G11320, OPUNC09G12990, OPUNC09G14140, OPUNC09G14700, OPUNC09G15690, OPUNC09G15800, OPUNC09G16820, OPUNC09G17340, OPUNC09G17710, OPUNC09G18220, OPUNC10G00390, OPUNC10G00510, OPUNC10G01040, OPUNC10G01830, OPUNC10G01850, OPUNC10G03010, OPUNC10G03360, OPUNC10G03390, OPUNC10G03870, OPUNC10G03900, OPUNC10G04230, OPUNC10G04250,
OPUNC10G05830, OPUNC10G06030, OPUNC10G06040, OPUNC10G06050, OPUNC10G06250, OPUNC10G06440, OPUNC10G07200, OPUNC10G07280, OPUNC10G07330, OPUNC10G07360, OPUNC10G07400, OPUNC10G08260, OPUNC10G08340, OPUNC10G10430, OPUNC10G10780, OPUNC10G13280, OPUNC10G13960, OPUNC10G14010, OPUNC10G14140, OPUNC10G14750, OPUNC10G15260, OPUNC10G15400, OPUNC10G16000, OPUNC10G17870, OPUNC10G18010,
OPUNC11G00430, OPUNC11G00440, OPUNC11G00880, OPUNC11G00930, OPUNC11G01030, OPUNC11G01170, OPUNC11G02190, OPUNC11G02530, OPUNC11G02690, OPUNC11G02820, OPUNC11G03980, OPUNC11G04460, OPUNC11G04510, OPUNC11G06690, OPUNC11G06740, OPUNC11G06770, OPUNC11G07620, OPUNC11G08190, OPUNC11G08320, OPUNC11G09270, OPUNC11G09410, OPUNC11G09600, OPUNC11G09850, OPUNC11G10010, OPUNC11G10020,
OPUNC11G10310, OPUNC11G10770, OPUNC11G10990, OPUNC11G11950, OPUNC11G12220, OPUNC11G12710, OPUNC11G12760, OPUNC11G13250, OPUNC11G13470, OPUNC11G14510, OPUNC11G14970, OPUNC11G16050, OPUNC11G16230, OPUNC11G17000, OPUNC11G17100, OPUNC11G17160, OPUNC11G17320, OPUNC11G18070, OPUNC11G19120, OPUNC11G19620, OPUNC12G00180, OPUNC12G00980, OPUNC12G01440, OPUNC12G01450, OPUNC12G01600,
OPUNC12G01810, OPUNC12G02800, OPUNC12G02940, OPUNC12G03100, OPUNC12G03110, OPUNC12G04320, OPUNC12G04460, OPUNC12G05360, OPUNC12G05400, OPUNC12G05720, OPUNC12G06040, OPUNC12G06210, OPUNC12G06530, OPUNC12G07510, OPUNC12G08130, OPUNC12G08700, OPUNC12G08850, OPUNC12G11740, OPUNC12G12450, OPUNC12G12470, OPUNC12G12530, OPUNC12G13070, OPUNC12G13230, OPUNC12G13700, OPUNC12G15350,
OPUNC12G16100, OPUNC12G16500, OPUNC12G17030, OPUNC12G17350, OPUNC12G17360, OPUNC12G17700
